Pantoea vagans LMG 24199

Carbohydrate-active enzymes of this genome, by CAZy family (locus or protein name [GenBank protein]).
Taxonomy ID: 470934
Lineage: cellular organisms; Bacteria; Pseudomonadati; Pseudomonadota; Gammaproteobacteria; Enterobacterales; Erwiniaceae; Pantoea
Glycoside Hydrolases (GH) in 49 proteins; GlycosylTransferases (GT) in 54 proteins; Carbohydrate Esterases (CE) in 3 proteins; Carbohydrate-Binding Modules (CBM) in 10 proteins

GH1
  EGO56_11955 [QCA04826.1]
  EGO56_19340 [QCA06340.1]
  EGO56_03945 [QCA03369.1]
  EGO56_03850 [QCA03350.1]
GH1+GT4
  EGO56_14130 [QCA05227.1]
GH2
  EGO56_14900 [QCA05372.1]
GH3
  EGO56_11650 (NagZ) [QCA04768.1]
  EGO56_13325 (BglX) [QCA05083.1]
GH8
  EGO56_18630 [QCA06050.1]
GH13
  EGO56_01870 [QCA02982.1]
  EGO56_07690 (AmyA) [QCA04045.1]
  EGO56_10415 (TreY) [QCA04550.1]
GH15
  EGO56_09575 [QCA04398.1]
  EGO56_13365 [QCA05091.1]
GH19
  EGO56_16765 [QCA06239.1]
GH20
  EGO56_13340 [QCA05086.1]
GH23
  EGO56_08020 [QCA04108.1]
  EGO56_04930 (MltF) [QCA03539.1]
  EGO56_03610 (MltC) [QCA03305.1]
  EGO56_11435 (EmtA) [QCA04728.1]
  EGO56_16185 (SltY) [QCA05611.1]
GH23+CBM50+CBM50
  EGO56_15265 (MltD) [QCA05441.1]
GH24
  EGO56_07985 [QCA04101.1]
  EGO56_15030 [QCA05396.1]
  EGO56_12260 [QCA04882.1]
GH28
  EGO56_17460 [QCA06246.1]
  EGO56_15650 [QCA05510.1]
GH31
  EGO56_03405 [QCA03268.1]
GH32
  EGO56_21510 [QCA06773.1]
GH33
  EGO56_15685 [QCA05516.1]
GH37
  EGO56_11365 (TreA) [QCA04714.1]
  EGO56_03510 (TreF) [QCA03287.1]
GH42
  EGO56_20885 [QCA06628.1]
GH43
  EGO56_15755 [QCA05528.1]
GH53
  EGO56_20890 [QCA06629.1]
GH73
  EGO56_11785 (FlgJ) [QCA04793.1]
GH77
  EGO56_01845 (MalQ) [QCA02977.1]
  EGO56_20375 (MalQ) [QCA06534.1]
GH102
  EGO56_04075 (MltA) [QCA03389.1]
GH103
  EGO56_04350 (MltB) [QCA03442.1]
GH105
  EGO56_11680 [QCA04773.1]
GH186
  EGO56_11940 [QCA06198.1]
  EGO56_06065 [QCA03739.1]
GHnc
  EGO56_19980 [QCA06749.1]
  EGO56_11705 (YceG) [QCA04778.1]
GT1
  EGO56_20585 [QCA06573.1]
GT2
  EGO56_21845 (ArnC) [QCA06836.1]
  EGO56_06615 [QCA03843.1]
  EGO56_09150 [QCA04317.1]
  EGO56_11935 (MdoH) [QCA04823.1]
  EGO56_12000 [QCA04834.1]
  EGO56_06610 [QCA03842.1]
  EGO56_00735 [QCA02768.1]
  EGO56_18650 (BcsA) [QCA06054.1]
  EGO56_12650 [QCA04953.1]
  EGO56_16445 [QCA05655.1]
  EGO56_00755 [QCA02772.1]
  EGO56_18600 (BcsA) [QCA06045.1]
GT4
  EGO56_03695 [QCA03321.1]
  EGO56_00800 [QCA02780.1]
  EGO56_06675 [QCA06144.1]
  EGO56_00745 [QCA02770.1]
  EGO56_06680 [QCA03855.1]
  EGO56_06620 [QCA03844.1]
  EGO56_06635 (WcaL) [QCA03847.1]
GT4+GT4+GT4
  EGO56_06705 [QCA03860.1]
GT5
  EGO56_01760 (GlgA) [QCA02960.1]
GT8
  EGO56_00760 [QCA02773.1]
  EGO56_06995 [QCA03913.1]
GT9
  EGO56_00770 (RfaC) [QCA02775.1]
  EGO56_00775 (RfaF) [QCA02776.1]
  EGO56_11490 [QCA04738.1]
  EGO56_11500 [QCA04740.1]
  EGO56_00750 (RfaQ) [QCA02771.1]
GT19
  EGO56_15390 (LpxB) [QCA05461.1]
GT20
  EGO56_19495 [QCA06370.1]
  EGO56_07830 (OtsA) [QCA04071.1]
GT25
  EGO56_07720 [QCA04051.1]
GT26
  EGO56_18455 (RffM) [QCA06018.1]
GT28
  EGO56_15855 (MurG) [QCA05547.1]
GT30
  EGO56_00740 [QCA02769.1]
GT35
  EGO56_01765 [QCA02961.1]
  EGO56_01840 (MalP) [QCA02976.1]
  EGO56_20370 (MalP) [QCA06533.1]
GT51
  EGO56_17270 (MtgA) [QCA05806.1]
  EGO56_15540 (MrcB) [QCA05489.1]
  EGO56_05035 (PbpC) [QCA03559.1]
  EGO56_01945 (MrcA) [QCA02997.1]
GT56
  EGO56_18465 [QCA06020.1]
GT81
  EGO56_07520 [QCA04013.1]
GT83
  EGO56_21860 (ArnT) [QCA06839.1]
GT101
  EGO56_09770 [QCA04434.1]
GT119
  EGO56_13990 (MrdB) [QCA06213.1]
  EGO56_15860 (FtsW) [QCA05548.1]
GT120
  EGO56_18460 (WzyE) [QCA06019.1]
GT121
  EGO56_03700 [QCA03322.1]
GT122
  EGO56_06605 [QCA03841.1]
GTnc
  EGO56_09550 [QCA04393.1]
CE4
  EGO56_15220 (PuuE) [QCA05434.1]
CE9
  EGO56_13845 (NagA) [QCA05181.1]
CE11
  EGO56_15825 (LpxC) [QCA05541.1]
CBM48+GH13
  EGO56_01745 (GlgB) [QCA02957.1]
  EGO56_10410 (TreZ) [QCA04549.1]
  EGO56_01750 (GlgX) [QCA02958.1]
  EGO56_10420 (GlgX) [QCA04551.1]
CBM50
  EGO56_07465 [QCA04003.1]
  EGO56_08185 (MepM) [QCA04139.1]
  EGO56_14700 (LysM) [QCA05334.1]
  EGO56_04305 (NlpD) [QCA03433.1]
CBM50+CBM50
  EGO56_02680 (AmiB) [QCA03133.1]